Organism: Algibacter luteus. Proteins placed by automatic annotation (unreviewed entries).

Sub-pathway: (S)-malate from fumarate
Step 1 of 1: fumarate hydratase (EC 4.2.1.2). Genes: fumC (SAMN05216261_0799, A0A1M6BLS3)
  (S)-malate = fumarate + H2O [RHEA:12460]

Sub-pathway: isocitrate from oxaloacetate
Step 1 of 2: citrate synthase (unknown stereospecificity) (EC 2.3.3.16); citrate (Si)-synthase (EC 2.3.3.1). Genes: SAMN05216261_0357 (A0A1M6ACT0)
  oxaloacetate + acetyl-CoA + H2O = citrate + CoA + H(+) [RHEA:16845]
Step 2 of 2: aconitate hydratase (EC 4.2.1.3). Genes: SAMN05216261_2771 (A0A1M6GHR6)
  citrate = D-threo-isocitrate [RHEA:10336]

Sub-pathway: succinate from succinyl-CoA (ligase route)
Step 1 of 1: succinate--CoA ligase (ADP-forming) (EC 6.2.1.5); succinate--CoA ligase (GDP-forming) (EC 6.2.1.4). Genes: sucC (SAMN05216261_2479, A0A1M6FTT9), sucD (SAMN05216261_2877, A0A1M6GRW2)
  succinate + ATP + CoA = succinyl-CoA + ADP + phosphate [RHEA:17661]
  GTP + succinate + CoA = succinyl-CoA + GDP + phosphate [RHEA:22120]

Pathway: tricarboxylic acid cycle (carbohydrate metabolism) in Algibacter luteus.
